16bestgem Fistulifera solaris, a genome-scale metabolic model of Fistulifera solaris: subsystems with one or two reactions (part 9 of 9)

cis-zeatin biosynthesis
- prenyl diphosphate + an adenosine37 in tRNA => N6-(3-methylbut-2-en-1-yl)-adenosine37 in tRNA + diphosphate in the cytosol. tRNA dimethylallyltransferase, encoded by FisN_8Lh331 and FisN_8Hh331.

methylphosphonate degradation I
- H2O + 5-phospho-α-D-ribose 1,2-cyclic phosphate => H+ + α-D-ribose 1,5-bisphosphate in the cytosol. phosphoribosyl 1,2-cyclic phosphodiesterase, encoded by FisN_4Hh073 and FisN_4Lh073.

proline to cytochrome bo oxidase electron transfer
- a ubiquinone + L-proline => a ubiquinol + H+ + (S)-1-pyrroline-5-carboxylate in the cytosol. proline dehydrogenase, encoded by FisN_13Hh101 and FisN_13Lh101.

caffeine degradation III (bacteria, via demethylation)
- xanthine + NAD+ + H2O <=> H+ + urate + NADH in the cytosol. xanthine dehydrogenase/oxidase, encoded by (FisN_16Lh007 and FisN_16Hh007) or (FisN_15Lh008 and FisN_15Hh008).
- xanthine + dioxygen + H2O => urate + hydrogen peroxide in the cytosol. xanthine dehydrogenase/oxidase, encoded by FisN_16Lh007 and FisN_16Hh007.

theophylline degradation
- xanthine + NAD+ + H2O <=> H+ + urate + NADH in the cytosol. xanthine dehydrogenase/oxidase, encoded by (FisN_16Lh007 and FisN_16Hh007) or (FisN_15Lh008 and FisN_15Hh008).
- xanthine + dioxygen + H2O => urate + hydrogen peroxide in the cytosol. xanthine dehydrogenase/oxidase, encoded by FisN_16Lh007 and FisN_16Hh007.

lipoate biosynthesis and incorporation I
- a [lipoyl-carrier protein]-L-lysine + an octanoyl-[acp] => a [lipoyl-carrier protein] N6-octanoyl-L-lysine + a soluble [acyl-carrier protein] + H+ in the cytosol. lipoyl(octanoyl) transferase, encoded by (FisN_11Lh230 and FisN_11Hh230) or (FisN_3Hh143 and FisN_3Lh143) or (FisN_7Lh082 and FisN_16Hh096 and FisN_16Lh096 and FisN_7Hh082) or (FisN_3Lh571 and FisN_3Hh571 and FisN_31Hh005 and FisN_13Hh346 and FisN_6Lh417 and FisN_25Lh083 and FisN_14Hh291 and FisN_6Hh417 and FisN_24Hu102 and FisN_33Hh006 and FisN_33Lh006 and FisN_31Lh005 and FisN_8Lh219 and FisN_13Hh246 and FisN_6Lh415 and FisN_4Lh491 and FisN_14Lh291 and FisN_4Hh491 and FisN_25Hh083 and FisN_17Hh109 and FisN_14Hu299 and FisN_6Hh415 and FisN_17Lh109 and FisN_8Hh219 and FisN_13Lh246 and FisN_13Lh346).
- 2 S-adenosyl-L-methionine + a [lipoyl-carrier protein] N6-octanoyl-L-lysine + an [Fe-S] cluster scaffold protein carrying a [4Fe-4S]+2 cluster + 6 H+ + 2 a reduced ferredoxin [iron-sulfur] cluster => a [lipoyl-carrier protein]-N6-[(R)-dihydrolipoyl]-L-lysine + 2 5'-deoxyadenosine + 2 L-methionine + an [Fe-S] cluster scaffold protein + 2 S2- + 4 Fe2+ + 2 an oxidized ferredoxin [iron-sulfur] cluster in the cytosol. lipoyl synthase, encoded by (FisN_1Lh438 and FisN_1Hh438) or (FisN_5Lh058 and FisN_12Hh370 and FisN_1Hh081 and FisN_12Hh371 and FisN_5Hh058 and FisN_12Lh142 and FisN_12Lh371 and FisN_12Lh370 and FisN_1Lh081 and FisN_12Hh142) or (FisN_1Hh468 and FisN_1Lh468) or (FisN_4Hh472 and FisN_4Lh472) or (FisN_13Lh206 and FisN_13Hh206) or (FisN_11Lh230 and FisN_11Hh230) or (FisN_1Hh438 and FisN_1Lh438 and FisN_4Hh472 and FisN_4Lh472).

guaiacol biosynthesis
- S-adenosyl-L-methionine + catechol => guaiacol + S-adenosyl-L-homocysteine + H+ in the cytosol. catecho O-methyltransferase, encoded by (FisN_3Lh338 and FisN_3Hh338) or (FisN_3Lh144 and FisN_3Hh144).

actinorhodin biosynthesis
- H+ + a 3,5,7,9,11,13,15-hepta-oxo-hexadecanoyl-[PKS-acp] + NADPH => 9-hydroxy-3,5,7,11,13,15-hexaoxohexadecanoyl-[PKS-acp] + NADP+ in the cytosol. RXN1A0-6303, encoded by (FisN_16Lh088 and FisN_16Hh088) or (FisN_36Hh022 and FisN_36Lh022) or (FisN_16Hh298 and FisN_16Lh298) or (FisN_1Hh424 and FisN_1Lh424) or (FisN_7Lh093 and FisN_4Lh189 and FisN_4Hh189 and FisN_7Hh093) or (FisN_3Hh088) or (FisN_1Lh209 and FisN_1Hh209) or (FisN_17Hh125 and FisN_17Lh125) or (FisN_22Hu085) or (FisN_22Lh070 and FisN_22Hh070) or (FisN_13Lh104 and FisN_13Hh104) or (FisN_8Lh302 and FisN_8Hh302) or (FisN_5Hh048 and FisN_5Lh048) or (FisN_4Hh195 and FisN_4Lh195) or (FisN_6Lh305 and FisN_6Hh305) or (FisN_2Lh160 and FisN_2Hh160) or (FisN_27Lh041 and FisN_27Hh041).

delta-carotene biosynthesis
- all-trans-lycopene => δ-carotene in the cytosol. rxn04772, encoded by FisN_3Lh499 and FisN_3Hh499.
- δ-carotene => α-carotene in the cytosol. lycopene beta-cyclase, encoded by FisN_3Lh499 and FisN_3Hh499.

lutein biosynthesis
- δ-carotene => α-carotene in the cytosol. lycopene beta-cyclase, encoded by FisN_3Lh499 and FisN_3Hh499.

okenone biosynthesis
- all-trans-lycopene => γ-carotene in the cytosol. lycopene beta-cyclase, encoded by FisN_3Lh499 and FisN_3Hh499.

chlorobactene biosynthesis
- all-trans-lycopene => γ-carotene in the cytosol. lycopene beta-cyclase, encoded by FisN_3Lh499 and FisN_3Hh499.

beta-carotene biosynthesis
- all-trans-lycopene => γ-carotene in the cytosol. lycopene beta-cyclase, encoded by FisN_3Lh499 and FisN_3Hh499.
- γ-carotene => β-carotene in the cytosol. lycopene beta-cyclase, encoded by FisN_3Lh499 and FisN_3Hh499.

isorenieratene biosynthesis I (actinobacteria)
- all-trans-lycopene => γ-carotene in the cytosol. lycopene beta-cyclase, encoded by FisN_3Lh499 and FisN_3Hh499.
- γ-carotene => β-carotene in the cytosol. lycopene beta-cyclase, encoded by FisN_3Lh499 and FisN_3Hh499.

chlorophyll a biosynthesis III
- chlorophyllide a + phytyl diphosphate + H+ <=> chlorophyll a + diphosphate in the cytosol. chlorophyll/bacteriochlorophyll a synthase, encoded by FisN_5Hh165 and FisN_5Lh165.

succinate to plastoquinol oxidase
- succinate [extracellular] + a plastoquinone [cytosol] => fumarate [extracellular] + a plastoquinol [cytosol]. succinate dehydrogenase (ubiquinone) cytochrome b560 subunit, encoded by (FisN_11Hh010 and FisN_11Lh010) or (FisN_15Lh182 and FisN_15Hh182) or (FisN_18Hh084 and FisN_18Lh084) or (FisN_10Lh148 and FisN_10Hh148) or (FisN_24Hh229 and FisN_24Lh229).

serotonin and melatonin biosynthesis
- L-tryptophan + a 5,6,7,8-tetrahydropteridine + dioxygen => 5-hydroxy-L-tryptophan + a 4a-hydroxytetrahydropteridine in the cytosol. L-tryptophan hydroxylase, encoded by FisN_23Lh237 and FisN_23Hh237.
- 5-hydroxy-L-tryptophan + H+ => serotonin + CO2 in the cytosol. 5-hydroxytryptophan decarboxylase, encoded by FisN_24Hh119 and FisN_24Lh119.

zymosterol biosynthesis
- lanosterol + 3 dioxygen + 3 a reduced [NADPH-hemoprotein reductase] => 4,4-dimethyl-5-α-cholesta-8,14,24-trien-3-β-ol + formate + 3 an oxidized [NADPH-hemoprotein reductase] + 4 H2O + H+ in the cytosol. sterol 14-demethylase, encoded by FisN_17Hh280 and FisN_17Lh280.
- 4,4-dimethyl-5-α-cholesta-8,14,24-trien-3-β-ol + NADPH + H+ => 14-demethyllanosterol + NADP+ in the cytosol. 14-demethyllanosterol Δ14 reductase, encoded by (FisN_15Hu228) or (FisN_3Lh231 and FisN_3Hh231).

ergosterol biosynthesis I
- S-adenosyl-L-methionine + zymosterol => H+ + S-adenosyl-L-homocysteine + fecosterol in the cytosol. sterol 24-C-methyltransferase, encoded by (FisN_7Hh089 and FisN_7Lh089) or (FisN_25Hh019 and FisN_25Lh019) or (FisN_7Hh089 and FisN_25Lh019 and FisN_7Lh089 and FisN_25Hh019).
- episterol + dioxygen + 2 a ferrocytochrome b5 + 2 H+ => ergosta-5,7,24(28)-trien-3β-ol + 2 H2O + 2 a ferricytochrome b5 in the cytosol. Delta7-sterol 5-desaturase, encoded by (FisN_4Hh096 and FisN_4Lh096) or (FisN_14Lh114 and FisN_14Hh114) or (FisN_21Hh280 and FisN_21Lh280).

salidroside biosynthesis
- H+ + (4-hydroxyphenyl)acetaldehyde + NADH => 4-tyrosol + NAD+ in the cytosol. 4-Hydroxyphenylethanol:NAD+ oxidoreductase, encoded by (FisN_17Hh242 and FisN_17Lh242) or (FisN_4Lh529 and FisN_4Hh529) or (FisN_21Hh044 and FisN_21Lh044) or (FisN_20Lh164 and FisN_20Hh164).
- L-tyrosine + H+ => tyramine + CO2 in the cytosol. L-Tyrosine carboxy-lyase, encoded by FisN_24Hh119 and FisN_24Lh119.

betaxanthin biosynthesis (via dopamine)
- H+ + L-dopa => dopamine + CO2 in the cytosol. 3-Hydroxy-L-tyrosine carboxy-lyase, encoded by FisN_24Hh119 and FisN_24Lh119.

L-dopa degradation II (bacterial)
- H+ + L-dopa => dopamine + CO2 in the cytosol. 3-Hydroxy-L-tyrosine carboxy-lyase, encoded by FisN_24Hh119 and FisN_24Lh119.

hypotaurine degradation
- acetaldehyde + H2O + NAD+ => acetate + NADH + 2 H+ in the cytosol. aldehyde dehydrogenase family 9 member A1, encoded by (FisN_20Hh069 and FisN_20Lh069) or (FisN_37Hh012 and FisN_37Lh012) or (FisN_3Lh371 and FisN_3Hh371) or (FisN_4Lh551 and FisN_4Hh551) or (FisN_10Hh211 and FisN_10Lh211) or (FisN_9Hh057 and FisN_3Hu590 and FisN_9Lh057) or (FisN_5Hh243 and FisN_5Lh243) or (FisN_3Lh282).

sterol biosynthesis (methylotrophs)
- 4,4-dimethyl-5-α-cholesta-8,14,24-trien-3-β-ol + NADPH + H+ => 14-demethyllanosterol + NADP+ in the cytosol. 14-demethyllanosterol Δ14 reductase, encoded by (FisN_15Hu228) or (FisN_3Lh231 and FisN_3Hh231).

fatty acid alpha-oxidation II
- a 3-methyl-branched 2,3,4-saturated fatty acyl-CoA + 2-oxoglutarate + dioxygen => a 2-hydroxy-3-methyl-branched 2,3,4-saturated fatty acyl-CoA + succinate + CO2 in the cytosol. 3-methyl-branched fatty acyl-CoA 2-hydroxylase, encoded by (FisN_23Lh094 and FisN_23Hh094) or (FisN_1Hh704 and FisN_1Lh704).

aspirin triggered resolvin E biosynthesis
- (7E,9E,11Z,14Z,18R,16E)-(5S,6S)-5,6-epoxyicosa-15-hydroxy-7,9,11,14,18-pentaenoate + H2O => resolvin E1 in the cytosol. leukotriene-A4 hydrolase, encoded by (FisN_6Lh157 and FisN_6Hh157) or (FisN_8Lh331 and FisN_8Hh331).

L-phenylalanine degradation I (aerobic)
- a 5,6,7,8-tetrahydropteridine + L-phenylalanine + dioxygen => L-tyrosine + a 4a-hydroxytetrahydropteridine in the cytosol. phenylalanine-4-hydroxylase, encoded by (FisN_23Lh237 and FisN_23Hh237) or (FisN_25Hh196 and FisN_25Lh196).

L-tyrosine biosynthesis IV
- a 5,6,7,8-tetrahydropteridine + L-phenylalanine + dioxygen => L-tyrosine + a 4a-hydroxytetrahydropteridine in the cytosol. phenylalanine-4-hydroxylase, encoded by (FisN_23Lh237 and FisN_23Hh237) or (FisN_25Hh196 and FisN_25Lh196).

nicotine degradation IV
- (S)-nicotine + NADPH + dioxygen => H2O + trans-(S)-nicotine N1'-oxide + NADP+ in the cytosol. dimethylaniline monooxygenase, encoded by FisN_22Hh208 and FisN_22Lh208.

aromatic biogenic amine degradation (bacteria)
- 3,4-dihydroxyphenylacetaldehyde + NAD+ + H2O => 2 H+ + (3,4-dihydroxyphenyl)acetate + NADH in the cytosol. 3,4-Dihydroxyphenylacetaldehyde:NAD+ oxidoreductase, encoded by (FisN_3Lh371 and FisN_3Hh371) or (FisN_37Hh012 and FisN_37Lh012) or (FisN_20Hh069 and FisN_20Lh069).

indole-3-acetate biosynthesis III (bacteria)
- (indol-3-yl)acetamide + H2O => (indol-3-yl)acetate + ammonium in the cytosol. Indole-3-acetamide amidohydrolase, encoded by (FisN_10Hh244 and FisN_10Lh244) or (FisN_12Lu181) or (FisN_6Hh421 and FisN_6Lh421) or (FisN_7Hh061 and FisN_7Lh061).

indole-3-acetate biosynthesis IV (bacteria)
- (indol-3-yl)acetamide + H2O => (indol-3-yl)acetate + ammonium in the cytosol. Indole-3-acetamide amidohydrolase, encoded by (FisN_10Hh244 and FisN_10Lh244) or (FisN_12Lu181) or (FisN_6Hh421 and FisN_6Lh421) or (FisN_7Hh061 and FisN_7Lh061).

S-adenosyl-L-methionine biosynthesis
- ATP + L-methionine + H2O => S-adenosyl-L-methionine + phosphate + diphosphate in the cytosol. S-adenosylmethionine synthetase, encoded by (FisN_5Hh464 and FisN_5Lh464) or (FisN_10Hh063 and FisN_10Lh063).

salicylate degradation I
- 2 H+ + salicylate + dioxygen + NADH => catechol + CO2 + H2O + NAD+ in the cytosol. salicylate,NADH:oxygen oxidoreductase (1-hydroxylating,, encoded by (FisN_1Hh382 and FisN_1Lh382) or (FisN_9Lh003 and FisN_13Lh067 and FisN_7Lh169 and FisN_7Hh169 and FisN_13Hh067 and FisN_9Hh003) or (FisN_5Lh444 and FisN_5Hh444) or (FisN_16Lh154 and FisN_16Hh154).

spermidine biosynthesis I
- S-adenosyl-L-methionine + H+ => CO2 + S-adenosyl 3-(methylsulfanyl)propylamine in the cytosol. S-adenosylmethionine decarboxylase, encoded by (FisN_3Lh062 and FisN_3Hh062) or (FisN_6Hh099 and FisN_6Lh099) or (FisN_5Hh482 and FisN_5Lh482) or (FisN_11Hh287 and FisN_11Lh287) or (FisN_4Hh568 and FisN_4Lh568) or (FisN_11Hh287 and FisN_4Lh568 and FisN_4Hh568 and FisN_11Lh287).
- putrescine + S-adenosyl 3-(methylsulfanyl)propylamine <=> H+ + spermidine + S-methyl-5'-thioadenosine in the cytosol. spermidine synthase, encoded by (FisN_8Lh208 and FisN_8Hh208) or (FisN_4Hh396 and FisN_3Hh253 and FisN_4Lh396 and FisN_3Lh253) or (FisN_3Hh253 and FisN_3Lh253) or (FisN_4Hh396 and FisN_4Lh396) or (FisN_1Hh211 and FisN_1Lh211).

spermine biosynthesis
- S-adenosyl-L-methionine + H+ => CO2 + S-adenosyl 3-(methylsulfanyl)propylamine in the cytosol. S-adenosylmethionine decarboxylase, encoded by (FisN_3Lh062 and FisN_3Hh062) or (FisN_6Hh099 and FisN_6Lh099) or (FisN_5Hh482 and FisN_5Lh482) or (FisN_11Hh287 and FisN_11Lh287) or (FisN_4Hh568 and FisN_4Lh568) or (FisN_11Hh287 and FisN_4Lh568 and FisN_4Hh568 and FisN_11Lh287).
- spermidine + S-adenosyl 3-(methylsulfanyl)propylamine => H+ + spermine + S-methyl-5'-thioadenosine in the cytosol. S-Adenosylmethioninamine:putrescine 3-aminopropyltransferase, encoded by (FisN_4Hh396 and FisN_3Hh253 and FisN_4Lh396 and FisN_3Lh253) or (FisN_4Hh396 and FisN_4Lh396) or (FisN_3Hh253 and FisN_3Lh253) or (FisN_5Hu218).

spermidine biosynthesis III
- S-adenosyl-L-methionine + H+ => CO2 + S-adenosyl 3-(methylsulfanyl)propylamine in the cytosol. S-adenosylmethionine decarboxylase, encoded by (FisN_3Lh062 and FisN_3Hh062) or (FisN_6Hh099 and FisN_6Lh099) or (FisN_5Hh482 and FisN_5Lh482) or (FisN_11Hh287 and FisN_11Lh287) or (FisN_4Hh568 and FisN_4Lh568) or (FisN_11Hh287 and FisN_4Lh568 and FisN_4Hh568 and FisN_11Lh287).

creatinine degradation I
- sarcosine + H2O + an oxidized electron-transfer flavoprotein + H+ => glycine + formaldehyde + a reduced electron-transfer flavoprotein in the cytosol. sarcosine dehydrogenase, encoded by FisN_1Hh144.
- dioxygen + H2O + sarcosine => glycine + formaldehyde + hydrogen peroxide in the cytosol. sarcosine oxidase / L-pipecolate oxidase, encoded by FisN_24Hu089.

creatinine degradation II
- sarcosine + H2O + an oxidized electron-transfer flavoprotein + H+ => glycine + formaldehyde + a reduced electron-transfer flavoprotein in the cytosol. sarcosine dehydrogenase, encoded by FisN_1Hh144.
- dioxygen + H2O + sarcosine => glycine + formaldehyde + hydrogen peroxide in the cytosol. sarcosine oxidase / L-pipecolate oxidase, encoded by FisN_24Hu089.

sedoheptulose bisphosphate bypass
- D-sedoheptulose 1,7-bisphosphate <=> glycerone phosphate + D-erythrose 4-phosphate in the cytosol. fructose-bisphosphate aldolase, class I, encoded by (FisN_4Lh077 and FisN_4Hh077) or (FisN_3Lh468 and FisN_5Lh005 and FisN_3Hh468 and FisN_5Hh005) or (FisN_25Lh188 and FisN_25Hh188) or (FisN_16Lh094 and FisN_16Hh094) or (FisN_3Lh223 and FisN_3Hh223) or (FisN_5Lh450 and FisN_5Hh450) or (FisN_10Hh410 and FisN_10Lh410 and FisN_1Lh002 and FisN_4Lh077 and FisN_1Hh002 and FisN_4Hh077) or (FisN_3Hh429 and FisN_3Lh429) or (FisN_10Hh410 and FisN_10Lh410) or (FisN_1Lh002 and FisN_1Hh002) or (FisN_10Hh086) or (FisN_13Lh105).

D-cycloserine biosynthesis
- L-serine + acetyl-CoA => O-acetyl-L-serine + CoA in the cytosol. serine O-acetyltransferase, encoded by (FisN_15Lh342 and FisN_15Hh342) or (FisN_10Hh166 and FisN_10Lh166) or (FisN_13Hh011 and FisN_13Lh011).

N-3-oxalyl-L-2,3-diaminopropanoate biosynthesis
- L-serine + acetyl-CoA => O-acetyl-L-serine + CoA in the cytosol. serine O-acetyltransferase, encoded by (FisN_15Lh342 and FisN_15Hh342) or (FisN_10Hh166 and FisN_10Lh166) or (FisN_13Hh011 and FisN_13Lh011).

siroheme biosynthesis
- sirohydrochlorin + Fe2+ => 2 H+ + siroheme in the cytosol. S-Adenosyl-L-methionine:uroporphyrin-III C-methyltransferase, encoded by (FisN_6Hh053 and FisN_6Lh053) or (FisN_16Hh044 and FisN_16Lh044) or (FisN_16Hh134 and FisN_16Lh134).

superpathway of polyamine biosynthesis II
- spermidine + S-adenosyl 3-(methylsulfanyl)propylamine => H+ + spermine + S-methyl-5'-thioadenosine in the cytosol. S-Adenosylmethioninamine:putrescine 3-aminopropyltransferase, encoded by (FisN_4Hh396 and FisN_3Hh253 and FisN_4Lh396 and FisN_3Lh253) or (FisN_4Hh396 and FisN_4Lh396) or (FisN_3Hh253 and FisN_3Lh253) or (FisN_5Hu218).

indolmycin biosynthesis
- H+ + H2O + (S)-1-pyrroline-5-carboxylate <=> L-glutamate-5-semialdehyde in the cytosol. L-glutamate 5-semialdehyde dehydratase (spontaneous), no gene assigned.

succinate to cytochrome bd oxidase electron transfer
- a ubiquinone + succinate => a ubiquinol + fumarate in the cytosol. succinate dehydrogenase (ubiquinone) cytochrome b560 subunit, encoded by (FisN_15Lh182 and FisN_15Hh182) or (FisN_11Hh010 and FisN_11Lh010) or (FisN_10Lh148 and FisN_10Hh148) or (FisN_18Hh084 and FisN_18Lh084) or (FisN_24Hh229 and FisN_24Lh229).

succinate to cytochrome bo oxidase electron transfer
- a ubiquinone + succinate => a ubiquinol + fumarate in the cytosol. succinate dehydrogenase (ubiquinone) cytochrome b560 subunit, encoded by (FisN_15Lh182 and FisN_15Hh182) or (FisN_11Hh010 and FisN_11Lh010) or (FisN_10Lh148 and FisN_10Hh148) or (FisN_18Hh084 and FisN_18Lh084) or (FisN_24Hh229 and FisN_24Lh229).

4-aminobutanoate degradation IV
- succinate semialdehyde + H2O + NAD+ => succinate + NADH + 2 H+ in the cytosol. succinate-semialdehyde dehydrogenase, encoded by FisN_10Hh211 and FisN_10Lh211.

N-methylpyrrolidone degradation
- succinate semialdehyde + H2O + NAD+ => succinate + NADH + 2 H+ in the cytosol. succinate-semialdehyde dehydrogenase, encoded by FisN_10Hh211 and FisN_10Lh211.

nicotine degradation II (pyrrolidine pathway)
- succinate semialdehyde + NADP+ + H2O => succinate + NADPH + 2 H+ in the cytosol. succinate-semialdehyde dehydrogenase / glutarate-semialdehyde dehydrogenase, encoded by (FisN_10Hh211 and FisN_10Lh211) or (FisN_18Hu239).

sulfite oxidation IV
- sulfite + dioxygen + H2O => hydrogen peroxide + sulfate in the cytosol. sulfite oxidase, encoded by (FisN_29Lh038 and FisN_29Hh038) or (FisN_6Hh194 and FisN_6Lh194).

thiamine diphosphate biosynthesis III (Staphylococcus)
- thiamine + ATP => H+ + AMP + thiamine diphosphate in the cytosol. thiamine pyrophosphokinase, encoded by (FisN_17Lh019 and FisN_17Hh019) or (FisN_3Lh115 and FisN_3Hh115) or (FisN_2Hh510 and FisN_2Lh510) or (FisN_7Lh306 and FisN_7Hh306).

thiamine diphosphate biosynthesis IV (eukaryotes)
- thiamine + ATP => H+ + AMP + thiamine diphosphate in the cytosol. thiamine pyrophosphokinase, encoded by (FisN_17Lh019 and FisN_17Hh019) or (FisN_3Lh115 and FisN_3Hh115) or (FisN_2Hh510 and FisN_2Lh510) or (FisN_7Lh306 and FisN_7Hh306).

thiamine salvage III
- thiamine + ATP => H+ + AMP + thiamine diphosphate in the cytosol. thiamine pyrophosphokinase, encoded by (FisN_17Lh019 and FisN_17Hh019) or (FisN_3Lh115 and FisN_3Hh115) or (FisN_2Hh510 and FisN_2Lh510) or (FisN_7Lh306 and FisN_7Hh306).

thiamine triphosphate metabolism
- thiamine triphosphate + H2O => H+ + thiamine diphosphate + phosphate in the cytosol. thiamine-triphosphatase, encoded by (FisN_3Hh610) or (FisN_3Lh610).

thiamine salvage II
- ATP + 5-(2-hydroxyethyl)-4-methylthiazole => H+ + ADP + 4-methyl-5-(2-phosphooxyethyl)thiazole in the cytosol. 4-methyl-5(b-hydroxyethyl)-thiazole monophosphate biosynthesis, encoded by FisN_1Hh130 and FisN_1Lh130.

acyl-CoA hydrolysis
- a 2,3,4-saturated fatty acyl CoA + H2O => a 2,3,4-saturated fatty acid + CoA + H+ in the cytosol. THIOESTER-RXN, encoded by (FisN_6Lh119 and FisN_6Hh119) or (FisN_20Hh035 and FisN_20Lh035) or (FisN_2Lh426 and FisN_2Hh426) or (FisN_6Lh119 and FisN_2Lh426 and FisN_6Hh119 and FisN_2Hh426) or (FisN_1Lh065 and FisN_1Hh065).

thioredoxin pathway
- an oxidized thioredoxin + NADPH + H+ => a reduced thioredoxin + NADP+ in the cytosol. thioredoxin reductase (NADPH), encoded by (FisN_2Hh233 and FisN_2Lh233) or (FisN_9Hh040 and FisN_9Lh040) or (FisN_30Lu021) or (FisN_UnNu054 and FisN_UnNu042) or (FisN_36Lh038 and FisN_36Hh038) or (FisN_19Lh196 and FisN_19Hh196) or (FisN_5Hh435 and FisN_5Lh435) or (FisN_8Hh107 and FisN_8Lh107) or (FisN_2Lu497) or (FisN_3Lu199) or (FisN_3Lh599 and FisN_3Hh599) or (FisN_3Lh030 and FisN_3Hh030) or (FisN_16Hh249 and FisN_16Lh249) or (FisN_9Hh190 and FisN_9Lh190) or (FisN_8Lh107 and FisN_8Hh107 and FisN_18Hh059 and FisN_18Lh059) or (FisN_23Lh215 and FisN_23Hh215) or (FisN_17Lh146 and FisN_17Hh146) or (FisN_12Lh253) or (FisN_12Hh253).

thiosulfate disproportionation IV (rhodanese)
- thiosulfate + hydrogen cyanide => 2 H+ + sulfite + thiocyanate in the cytosol. thiosulfate/3-mercaptopyruvate sulfurtransferase, encoded by (FisN_6Hh014 and FisN_6Lh014 and FisN_23Hu040) or (FisN_19Hu103) or (FisN_2Hh210 and FisN_2Lh210) or (FisN_2Lh249 and FisN_2Hh249).

L-threonine degradation V
- L-threonine => 2-oxobutanoate + ammonium in the cytosol. L-serine dehydratase, encoded by (FisN_5Hh254 and FisN_5Lh254) or (FisN_8Lh215 and FisN_8Hh215) or (FisN_16Lh092 and FisN_16Hh092) or (FisN_22Lu153) or (FisN_28Hh106 and FisN_28Lh106) or (FisN_12Lh287 and FisN_12Hh287).

L-threonine degradation IV
- L-threonine <=> glycine + acetaldehyde in the cytosol. threonine aldolase, encoded by (FisN_8Lh085 and FisN_8Hh085) or (FisN_13Hh253 and FisN_13Lh253).

glycine biosynthesis IV
- L-threonine <=> glycine + acetaldehyde in the cytosol. threonine aldolase, encoded by (FisN_8Lh085 and FisN_8Hh085) or (FisN_13Hh253 and FisN_13Lh253).

aminopropanol phosphate biosynthesis II
- L-2-amino-3-oxobutanoate + H+ => aminoacetone + CO2 in the cytosol. L-2-amino-3-oxobutanoate decarboxylation (spontaneous), no gene assigned.

hexaprenyl diphosphate biosynthesis
- (2E,6E)-farnesyl diphosphate + 3 3-methylbut-3-en-1-yl diphosphate => all-trans-hexaprenyl diphosphate + 3 diphosphate in the cytosol. Hexaprenyl-pyrophosphate-synthase, encoded by (FisN_16Lh269 and FisN_21Hh269 and FisN_21Lh269 and FisN_16Hh269) or (FisN_21Lh269 and FisN_21Hh269).

oleandomycin activation/inactivation
- ATP [cytosol] + glucosyl-oleandomycin [cytosol] + H2O [cytosol] => ADP [cytosol] + glucosyl-oleandomycin [extracellular] + phosphate [cytosol] + H+ [cytosol]. ATP-binding cassette, subfamily B (MDR/TAP), member 1, encoded by (FisN_16Lh277) or (FisN_16Hh277).

trehalose biosynthesis I
- UDP-α-D-glucose + D-glucopyranose 6-phosphate => α,α-trehalose 6-phosphate + UDP + H+ in the cytosol. trehalose 6-phosphate synthase/phosphatase, encoded by (FisN_5Hh253 and FisN_5Lh253) or (FisN_19Hh091 and FisN_19Lh091) or (FisN_16Lh169 and FisN_16Hh169 and FisN_25Lh008 and FisN_25Hh008 and FisN_24Hh084 and FisN_24Lh084).
- α,α-trehalose 6-phosphate + H2O => phosphate + α,α-trehalose in the cytosol. trehalose 6-phosphate synthase/phosphatase, encoded by (FisN_5Hh253 and FisN_5Lh253) or (FisN_19Hh091 and FisN_19Lh091) or (FisN_16Lh169 and FisN_16Hh169 and FisN_25Lh008 and FisN_25Hh008 and FisN_24Hh084 and FisN_24Lh084).

trehalose biosynthesis III
- α,α-trehalose 6-phosphate + H2O => phosphate + α,α-trehalose in the cytosol. trehalose 6-phosphate synthase/phosphatase, encoded by (FisN_5Hh253 and FisN_5Lh253) or (FisN_19Hh091 and FisN_19Lh091) or (FisN_16Lh169 and FisN_16Hh169 and FisN_25Lh008 and FisN_25Hh008 and FisN_24Hh084 and FisN_24Lh084).

superpathway of hyoscyamine (atropine) and scopolamine biosynthesis
- tropine + NADP+ <=> tropinone + NADPH + H+ in the cytosol. tropinone reductase I, encoded by (FisN_3Lh142 and FisN_3Hh142 and FisN_23Lh030 and FisN_23Hh030) or (FisN_18Lh113 and FisN_23Lh030 and FisN_23Hh030 and FisN_3Hh142 and FisN_18Hh113 and FisN_3Lh142) or (FisN_3Hh142 and FisN_3Lh142).

tropane alkaloids biosynthesis
- tropine + NADP+ <=> tropinone + NADPH + H+ in the cytosol. tropinone reductase I, encoded by (FisN_3Lh142 and FisN_3Hh142 and FisN_23Lh030 and FisN_23Hh030) or (FisN_18Lh113 and FisN_23Lh030 and FisN_23Hh030 and FisN_3Hh142 and FisN_18Hh113 and FisN_3Lh142) or (FisN_3Hh142 and FisN_3Lh142).

calystegine biosynthesis
- H+ + NADPH + tropinone => NADP+ + pseudotropine in the cytosol. pseudotropine:NADP+ 3-oxidoreductase, encoded by FisN_3Lh142 and FisN_3Hh142 and FisN_23Lh030 and FisN_23Hh030.

L-tryptophan degradation XIII (Stickland reaction)
- L-tryptophan + 2-oxoglutarate <=> (indol-3-yl)pyruvate + L-glutamate in the cytosol. aspartate aminotransferase, mitochondrial, encoded by (FisN_22Hh121 and FisN_22Lh121) or (FisN_23Hh166 and FisN_21Hh146 and FisN_21Lh146 and FisN_23Lh166) or (FisN_6Lh204 and FisN_6Hh204) or (FisN_24Hh010 and FisN_24Lh010) or (FisN_23Hh166 and FisN_23Lh166) or (FisN_33Lh038 and FisN_33Hh038) or (FisN_21Lh146 and FisN_21Hh146).

L-tryptophan degradation VIII (to tryptophol)
- L-tryptophan + 2-oxoglutarate <=> (indol-3-yl)pyruvate + L-glutamate in the cytosol. aspartate aminotransferase, mitochondrial, encoded by (FisN_22Hh121 and FisN_22Lh121) or (FisN_23Hh166 and FisN_21Hh146 and FisN_21Lh146 and FisN_23Lh166) or (FisN_6Lh204 and FisN_6Hh204) or (FisN_24Hh010 and FisN_24Lh010) or (FisN_23Hh166 and FisN_23Lh166) or (FisN_33Lh038 and FisN_33Hh038) or (FisN_21Lh146 and FisN_21Hh146).

L-tryptophan degradation IV (via indole-3-lactate)
- L-tryptophan + 2-oxoglutarate <=> (indol-3-yl)pyruvate + L-glutamate in the cytosol. aspartate aminotransferase, mitochondrial, encoded by (FisN_22Hh121 and FisN_22Lh121) or (FisN_23Hh166 and FisN_21Hh146 and FisN_21Lh146 and FisN_23Lh166) or (FisN_6Lh204 and FisN_6Hh204) or (FisN_24Hh010 and FisN_24Lh010) or (FisN_23Hh166 and FisN_23Lh166) or (FisN_33Lh038 and FisN_33Hh038) or (FisN_21Lh146 and FisN_21Hh146).

indole-3-acetate biosynthesis VI (bacteria)
- L-tryptophan + 2-oxoglutarate <=> (indol-3-yl)pyruvate + L-glutamate in the cytosol. aspartate aminotransferase, mitochondrial, encoded by (FisN_22Hh121 and FisN_22Lh121) or (FisN_23Hh166 and FisN_21Hh146 and FisN_21Lh146 and FisN_23Lh166) or (FisN_6Lh204 and FisN_6Hh204) or (FisN_24Hh010 and FisN_24Lh010) or (FisN_23Hh166 and FisN_23Lh166) or (FisN_33Lh038 and FisN_33Hh038) or (FisN_21Lh146 and FisN_21Hh146).

rosmarinic acid biosynthesis II
- L-tyrosine + a 5,6,7,8-tetrahydropteridine + dioxygen => L-dopa + a 4a-hydroxytetrahydropteridine in the cytosol. L-tyrosine hydroxylase, encoded by FisN_23Lh237 and FisN_23Hh237.

L-tyrosine degradation V (Stickland reaction)
- L-tyrosine + 2-oxoglutarate <=> 3-(4-hydroxyphenyl)pyruvate + L-glutamate in the cytosol. tyrosine aminotransferase, encoded by (FisN_22Hh121 and FisN_22Lh121) or (FisN_25Lh036 and FisN_25Hh036) or (FisN_1Hh549 and FisN_6Lh136 and FisN_1Lh549 and FisN_6Hh136) or (FisN_23Hh166 and FisN_21Hh146 and FisN_21Lh146 and FisN_23Lh166) or (FisN_6Lh204 and FisN_6Hh204) or (FisN_24Hh010 and FisN_24Lh010) or (FisN_23Hh166 and FisN_23Lh166) or (FisN_33Lh038 and FisN_33Hh038) or (FisN_21Lh146 and FisN_21Hh146) or (FisN_2Lh220 and FisN_2Hh220).

atromentin biosynthesis
- L-tyrosine + 2-oxoglutarate <=> 3-(4-hydroxyphenyl)pyruvate + L-glutamate in the cytosol. tyrosine aminotransferase, encoded by (FisN_22Hh121 and FisN_22Lh121) or (FisN_25Lh036 and FisN_25Hh036) or (FisN_1Hh549 and FisN_6Lh136 and FisN_1Lh549 and FisN_6Hh136) or (FisN_23Hh166 and FisN_21Hh146 and FisN_21Lh146 and FisN_23Lh166) or (FisN_6Lh204 and FisN_6Hh204) or (FisN_24Hh010 and FisN_24Lh010) or (FisN_23Hh166 and FisN_23Lh166) or (FisN_33Lh038 and FisN_33Hh038) or (FisN_21Lh146 and FisN_21Hh146) or (FisN_2Lh220 and FisN_2Hh220).

4-hydroxyphenylpyruvate biosynthesis
- L-tyrosine + 2-oxoglutarate <=> 3-(4-hydroxyphenyl)pyruvate + L-glutamate in the cytosol. tyrosine aminotransferase, encoded by (FisN_22Hh121 and FisN_22Lh121) or (FisN_25Lh036 and FisN_25Hh036) or (FisN_1Hh549 and FisN_6Lh136 and FisN_1Lh549 and FisN_6Hh136) or (FisN_23Hh166 and FisN_21Hh146 and FisN_21Lh146 and FisN_23Lh166) or (FisN_6Lh204 and FisN_6Hh204) or (FisN_24Hh010 and FisN_24Lh010) or (FisN_23Hh166 and FisN_23Lh166) or (FisN_33Lh038 and FisN_33Hh038) or (FisN_21Lh146 and FisN_21Hh146) or (FisN_2Lh220 and FisN_2Hh220).

4-hydroxybenzoate biosynthesis I (eukaryotes)
- L-tyrosine + 2-oxoglutarate <=> 3-(4-hydroxyphenyl)pyruvate + L-glutamate in the cytosol. tyrosine aminotransferase, encoded by (FisN_22Hh121 and FisN_22Lh121) or (FisN_25Lh036 and FisN_25Hh036) or (FisN_1Hh549 and FisN_6Lh136 and FisN_1Lh549 and FisN_6Hh136) or (FisN_23Hh166 and FisN_21Hh146 and FisN_21Lh146 and FisN_23Lh166) or (FisN_6Lh204 and FisN_6Hh204) or (FisN_24Hh010 and FisN_24Lh010) or (FisN_23Hh166 and FisN_23Lh166) or (FisN_33Lh038 and FisN_33Hh038) or (FisN_21Lh146 and FisN_21Hh146) or (FisN_2Lh220 and FisN_2Hh220).

L-tyrosine degradation II
- L-tyrosine + 2-oxoglutarate <=> 3-(4-hydroxyphenyl)pyruvate + L-glutamate in the cytosol. tyrosine aminotransferase, encoded by (FisN_22Hh121 and FisN_22Lh121) or (FisN_25Lh036 and FisN_25Hh036) or (FisN_1Hh549 and FisN_6Lh136 and FisN_1Lh549 and FisN_6Hh136) or (FisN_23Hh166 and FisN_21Hh146 and FisN_21Lh146 and FisN_23Lh166) or (FisN_6Lh204 and FisN_6Hh204) or (FisN_24Hh010 and FisN_24Lh010) or (FisN_23Hh166 and FisN_23Lh166) or (FisN_33Lh038 and FisN_33Hh038) or (FisN_21Lh146 and FisN_21Hh146) or (FisN_2Lh220 and FisN_2Hh220).

L-tyrosine degradation IV (to 4-methylphenol)
- L-tyrosine + 2-oxoglutarate <=> 3-(4-hydroxyphenyl)pyruvate + L-glutamate in the cytosol. tyrosine aminotransferase, encoded by (FisN_22Hh121 and FisN_22Lh121) or (FisN_25Lh036 and FisN_25Hh036) or (FisN_1Hh549 and FisN_6Lh136 and FisN_1Lh549 and FisN_6Hh136) or (FisN_23Hh166 and FisN_21Hh146 and FisN_21Lh146 and FisN_23Lh166) or (FisN_6Lh204 and FisN_6Hh204) or (FisN_24Hh010 and FisN_24Lh010) or (FisN_23Hh166 and FisN_23Lh166) or (FisN_33Lh038 and FisN_33Hh038) or (FisN_21Lh146 and FisN_21Hh146) or (FisN_2Lh220 and FisN_2Hh220).

Amaryllidacea alkaloids biosynthesis
- L-tyrosine + H+ => tyramine + CO2 in the cytosol. L-Tyrosine carboxy-lyase, encoded by FisN_24Hh119 and FisN_24Lh119.

methanofuran biosynthesis
- L-tyrosine + H+ => tyramine + CO2 in the cytosol. L-Tyrosine carboxy-lyase, encoded by FisN_24Hh119 and FisN_24Lh119.

octopamine biosynthesis
- L-tyrosine + H+ => tyramine + CO2 in the cytosol. L-Tyrosine carboxy-lyase, encoded by FisN_24Hh119 and FisN_24Lh119.

UDP-beta-L-arabinose biosynthesis I (from UDP-alpha-D-xylose)
- UDP-β-L-arabinopyranose <=> UDP-α-D-xylose in the cytosol. UDP-L-arabinose 4-epimerase, encoded by FisN_10Lh295 and FisN_10Hh295.

UDP-beta-L-rhamnose biosynthesis
- UDP-α-D-glucose => H2O + UDP-4-dehydro-6-deoxy-α-D-glucose in the cytosol. UDPglucose 4,6-hydro-lyase, encoded by (FisN_21Hh037 and FisN_21Lh037) or (FisN_16Lh084 and FisN_16Hh084).

L-ascorbate biosynthesis V (euglena, D-galacturonate pathway)
- UDP-α-D-glucuronate <=> UDP-α-D-galacturonate in the cytosol. UDP-glucuronate 4-epimerase, encoded by (FisN_5Hh219 and FisN_19Hh085 and FisN_5Lh219 and FisN_13Lh219 and FisN_19Lh085 and FisN_13Hh219) or (FisN_10Lh295 and FisN_10Hh295).

UDP-alpha-D-galacturonate biosynthesis I (from UDP-D-glucuronate)
- UDP-α-D-glucuronate <=> UDP-α-D-galacturonate in the cytosol. UDP-glucuronate 4-epimerase, encoded by (FisN_5Hh219 and FisN_19Hh085 and FisN_5Lh219 and FisN_13Lh219 and FisN_19Lh085 and FisN_13Hh219) or (FisN_10Lh295 and FisN_10Hh295).

UDP-alpha-D-xylose biosynthesis
- UDP-α-D-glucuronate + H+ => UDP-α-D-xylose + CO2 in the cytosol. UDP-glucuronate decarboxylase, encoded by (FisN_10Hh090 and FisN_10Lh090) or (FisN_15Hh255 and FisN_15Lh255) or (FisN_41Lh003 and FisN_41Hh003).

mycolyl-arabinogalactan-peptidoglycan complex biosynthesis
- UDP-α-D-glucose <=> UDP-α-D-galactose in the cytosol. UDP-glucose 4-epimerase, encoded by (FisN_23Lh010 and FisN_23Hh010) or (FisN_41Lh003 and FisN_41Hh003) or (FisN_10Lh295 and FisN_10Hh295).

UDP-alpha-D-galactose biosynthesis
- UDP-α-D-glucose <=> UDP-α-D-galactose in the cytosol. UDP-glucose 4-epimerase, encoded by (FisN_23Lh010 and FisN_23Hh010) or (FisN_41Lh003 and FisN_41Hh003) or (FisN_10Lh295 and FisN_10Hh295).

superpathway of UDP-glucose-derived O-antigen building blocks biosynthesis
- UDP-α-D-glucose <=> UDP-α-D-galactose in the cytosol. UDP-glucose 4-epimerase, encoded by (FisN_23Lh010 and FisN_23Hh010) or (FisN_41Lh003 and FisN_41Hh003) or (FisN_10Lh295 and FisN_10Hh295).

colanic acid building blocks biosynthesis
- UDP-α-D-glucose <=> UDP-α-D-galactose in the cytosol. UDP-glucose 4-epimerase, encoded by (FisN_23Lh010 and FisN_23Hh010) or (FisN_41Lh003 and FisN_41Hh003) or (FisN_10Lh295 and FisN_10Hh295).

UDP-N-acetylmuramoyl-pentapeptide biosynthesis I (meso-diaminopimelate containing)
- UDP-N-acetyl-α-D-glucosamine + phosphoenolpyruvate => UDP-N-acetyl-α-D-glucosamine-enolpyruvate + phosphate in the cytosol. Phosphoenolpyruvate:UDP-N-acetyl-D-glucosamine, encoded by (FisN_17Hh081 and FisN_17Lh081) or (FisN_10Lh194 and FisN_10Hh194).

UDP-N-acetylmuramoyl-pentapeptide biosynthesis III (meso-diaminopimelate containing)
- UDP-N-acetyl-α-D-glucosamine + phosphoenolpyruvate => UDP-N-acetyl-α-D-glucosamine-enolpyruvate + phosphate in the cytosol. Phosphoenolpyruvate:UDP-N-acetyl-D-glucosamine, encoded by (FisN_17Hh081 and FisN_17Lh081) or (FisN_10Lh194 and FisN_10Hh194).

UDP-N-acetylmuramoyl-pentapeptide biosynthesis II (lysine-containing)
- UDP-N-acetyl-α-D-glucosamine + phosphoenolpyruvate => UDP-N-acetyl-α-D-glucosamine-enolpyruvate + phosphate in the cytosol. Phosphoenolpyruvate:UDP-N-acetyl-D-glucosamine, encoded by (FisN_17Hh081 and FisN_17Lh081) or (FisN_10Lh194 and FisN_10Hh194).

teichuronic acid biosynthesis (B. subtilis 168)
- UDP-α-D-glucose + H2O + 2 NAD+ => UDP-α-D-glucuronate + 2 NADH + 3 H+ in the cytosol. UDPglucose 6-dehydrogenase, encoded by FisN_11Lh077 and FisN_11Hh077.

UDP-alpha-D-glucuronate biosynthesis (from UDP-glucose)
- UDP-α-D-glucose + H2O + 2 NAD+ => UDP-α-D-glucuronate + 2 NADH + 3 H+ in the cytosol. UDPglucose 6-dehydrogenase, encoded by FisN_11Lh077 and FisN_11Hh077.

pyrimidine nucleobases salvage I
- 5-phospho-α-D-ribose 1-diphosphate + uracil => diphosphate + UMP in the cytosol. uracil phosphoribosyltransferase, encoded by (FisN_7Hh323 and FisN_7Lh323) or (FisN_13Lh187 and FisN_13Hh187) or (FisN_3Hh541 and FisN_3Lh541) or (FisN_4Hh374 and FisN_4Lh374).

urea degradation II
- 2 H+ + urea + H2O <=> 2 ammonium + CO2 in the cytosol. urease, encoded by FisN_16Lh252 and FisN_16Hh252.

xanthine and xanthosine salvage
- xanthosine + phosphate <=> xanthine + α-D-ribose-1-phosphate in the cytosol. purine-nucleoside phosphorylase, encoded by FisN_20Lh119 and FisN_20Hh119.
- xanthine + 5-phospho-α-D-ribose 1-diphosphate => XMP + diphosphate in the cytosol. XMP:pyrophosphate phosphoribosyltransferase, encoded by FisN_21Hh220 and FisN_21Lh220.

D-xylose degradation I
- α-D-xylopyranose <=> α-D-xylulofuranose in the cytosol. xylose isomerase, encoded by FisN_22Hh055 and FisN_22Lh055.
- D-xylulose + ATP => H+ + D-xylulose 5-phosphate + ADP in the cytosol. xylulokinase, encoded by (FisN_23Lu004) or (FisN_3Lu217) or (FisN_UnNu056).

D-arabitol degradation
- D-xylulose + ATP => H+ + D-xylulose 5-phosphate + ADP in the cytosol. xylulokinase, encoded by (FisN_23Lu004) or (FisN_3Lu217) or (FisN_UnNu056).